Organism: Daucus carota
Source: MapMan bin assignment (PLAZA 5.0)

Genes assigned to this bin (7):
DCAR_002177 DCAR_002338 DCAR_002862 DCAR_012373 DCAR_012374 DCAR_017564 DCAR_030732

MapMan bin: Phytohormone action > ethylene > perception and signal transduction > receptor protein (ETR/ERS)
Identifier: 11.5.2.1
Parent bin: Phytohormone action > ethylene > perception and signal transduction
